MapMan bin: Protein homeostasis > ubiquitin-proteasome system > ubiquitin-fold protein deconjugation > ubiquitin deconjugation > UBP deubiquitinase activities > deubiquitinase (UBP23)
Species: Glycine max
Database: MapMan bin assignment (PLAZA 5.0)
Identifier: 19.2.3.1.1.8
Parent bin: Protein homeostasis > ubiquitin-proteasome system > ubiquitin-fold protein deconjugation > ubiquitin deconjugation > UBP deubiquitinase activities

Genes assigned to this bin (2):
- Glyma.02G203500
- LOC100798267 (ubiquitin carboxyl-terminal hydrolase 23)
